EMBL GEMs Duganella sacchari Sac 22: Central Metabolism
Organism: Duganella sacchari Sac 22
3 reactions and 5 genes.
The model file names no subsystems; reactions are grouped by the subsystem or pathway that their identifiers have in BiGG, VMH, KEGG or MetaCyc, so a group may be only a fragment of its pathway.

reaction | equation | compartment | EC | gene rule | PMID
Glycerol-3-phosphate dehydrogenase (FAD) | Flavin adenine dinucleotide oxidized + Glycerol 3-phosphate → Dihydroxyacetone phosphate + Flavin adenine dinucleotide reduced | cytosol | 1.1.99.5 | WP_072780451.1 or WP_072786267.1 | -
Inositol 2-dehydrogenase | Myo-Inositol + Nicotinamide adenine dinucleotide → H+ + Nicotinamide adenine dinucleotide - reduced + 2-Inosose | cytosol | 1.1.1.18 | WP_072785528.1 | -
3-oxoacid CoA-transferase (Succinyl-CoA: acetoacetate) | Acetoacetate + Succinyl-CoA → Acetoacetyl-CoA + Succinate | cytosol | 2.8.3.5 | WP_072784276.1 or WP_072784278.1 or (WP_072784276.1 and WP_072784278.1) | -